GDP-L-fucose biosynthesis via de novo pathway in Zootermopsis nevadensis

Class: Nucleotide-sugar biosynthesis. Proteins placed by automatic annotation (unreviewed entries).

Other members. Genes: L798_11762 (A0A067R4U7), L798_10026 (A0A067R980)
